EMBL GEMs Sulfurimonas hongkongensis AST 10: Purine and Pyrimidine Biosynthesis
Organism: Sulfurimonas hongkongensis AST 10
20 reactions and 18 genes.
The model file names no subsystems; reactions are grouped by the subsystem or pathway that their identifiers have in BiGG, VMH, KEGG or MetaCyc, so a group may be only a fragment of its pathway.

1. Adenylosuccinate synthase (ADSS), EC 6.3.4.4
   L-Aspartate + GTP + IMP → N6-(1,2-Dicarboxyethyl)-AMP + GDP + 2 H+ + Phosphate  (cytosol)
   Genes: WP_021287444.1

2. Adenylsuccinate lyase (ADSL1r), EC 4.3.2.2
   N6-(1,2-Dicarboxyethyl)-AMP ⇌ AMP + Fumarate  (cytosol)
   Genes: WP_021286806.1

3. Adenylosuccinate lyase (ADSL2r), EC 4.3.2.2
   (S)-2-[5-Amino-1-(5-phospho-D-ribosyl)imidazole-4-carboxamido]succinate ⇌ 5-Amino-1-(5-Phospho-D-ribosyl)imidazole-4-carboxamide + Fumarate  (cytosol)
   Genes: WP_021286806.1

4. Phosphoribosylaminoimidazolecarboxamide formyltransferase (AICART), EC 2.1.2.3
   10-Formyltetrahydrofolate + 5-Amino-1-(5-Phospho-D-ribosyl)imidazole-4-carboxamide ⇌ 5-Formamido-1-(5-phospho-D-ribosyl)imidazole-4-carboxamide + 5,6,7,8-Tetrahydrofolate  (cytosol)
   Genes: WP_021287042.1

5. IMP cyclohydrolase (IMPC), EC 3.5.4.10
   H2O + IMP ⇌ 5-Formamido-1-(5-phospho-D-ribosyl)imidazole-4-carboxamide  (cytosol)
   Genes: WP_021287042.1

6. Phosphoribosylglycinamide formyltransferase (GARFT), EC 2.1.2.2
   10-Formyltetrahydrofolate + N1-(5-Phospho-D-ribosyl)glycinamide ⇌ N2-Formyl-N1-(5-phospho-D-ribosyl)glycinamide + H+ + 5,6,7,8-Tetrahydrofolate  (cytosol)
   Genes: WP_021287927.1

7. Phosphoribosylformylglycinamidine synthase (PRFGS), EC 6.3.5.3
   ATP + N2-Formyl-N1-(5-phospho-D-ribosyl)glycinamide + L-Glutamine + H2O → ADP + 2-(Formamido)-N1-(5-phospho-D-ribosyl)acetamidine + L-Glutamate + H+ + Phosphate  (cytosol)
   Genes: WP_021286869.1 or WP_021287039.1

8. Phosphoribosylaminoimidazole synthase (PRAIS), EC 6.3.3.1
   ATP + 2-(Formamido)-N1-(5-phospho-D-ribosyl)acetamidine → ADP + 5-amino-1-(5-phospho-D-ribosyl)imidazole + 2 H+ + Phosphate  (cytosol)
   Genes: WP_021288481.1

9. Aspartate carbamoyltransferase (ASPCT), EC 2.1.3.2
   L-Aspartate + Carbamoyl phosphate → N-Carbamoyl-L-aspartate + H+ + Phosphate  (cytosol)
   Genes: WP_021286840.1

10. Dihydroorotase (DHORTS), EC 3.5.2.3
   (S)-Dihydroorotate + H2O ⇌ N-Carbamoyl-L-aspartate + H+  (cytosol)
   Genes: WP_021286311.1 or (WP_021286311.1 and WP_021288525.1)

11. Dihydoorotic acid dehydrogenase  irreversible (DHORDi), EC 1.3.99.11
   (S)-Dihydroorotate + O2 → Hydrogen peroxide + Orotate  (cytosol)

12. Orotate phosphoribosyltransferase (ORPT), EC 2.4.2.10
   Orotidine 5'-phosphate + Diphosphate ⇌ Orotate + 5-Phospho-alpha-D-ribose 1-diphosphate  (cytosol)
   Genes: WP_021286826.1

13. Glutamine phosphoribosyldiphosphate amidotransferase (GLUPRT), EC 2.4.2.14
   L-Glutamine + H2O + 5-Phospho-alpha-D-ribose 1-diphosphate → L-Glutamate + Diphosphate + 5-Phospho-beta-D-ribosylamine  (cytosol)
   Genes: WP_021287798.1

14. Phosphoribosylglycinamide synthase (PRAGSr), EC 6.3.4.13
   ATP + Glycine + 5-Phospho-beta-D-ribosylamine ⇌ ADP + N1-(5-Phospho-D-ribosyl)glycinamide + H+ + Phosphate  (cytosol)
   Genes: WP_021287564.1

15. GAR transformylase-T (GART), EC 2.1.2.-
   ATP + Formate + N1-(5-Phospho-D-ribosyl)glycinamide → ADP + N2-Formyl-N1-(5-phospho-D-ribosyl)glycinamide + H+ + Phosphate  (cytosol)
   Genes: WP_021286762.1

16. IMP dehydrogenase (IMPD), EC 1.1.1.205
   H2O + IMP + NAD+ → H+ + NADH + Xanthosine 5'-phosphate  (cytosol)
   Genes: WP_021287308.1

17. GMP synthase (GMPS2), EC 6.3.5.2
   ATP + L-Glutamine + H2O + Xanthosine 5'-phosphate → AMP + L-Glutamate + GMP + 2 H+ + Diphosphate  (cytosol)
   Genes: WP_021287567.1

18. Guanylate kinase  GMPdATP (GK2), EC 2.7.4.8
   DATP + GMP ⇌ DADP + GDP  (cytosol)

19. Orotidine-5'-phosphate decarboxylase (OMPDC), EC 4.1.1.23
   H+ + Orotidine 5'-phosphate → CO2 + UMP  (cytosol)
   Genes: WP_021288238.1

20. Phosphoribosylaminoimidazolesuccinocarboxamide synthase (PRASCSi), EC 6.3.2.6
   5-amino-1-(5-phospho-D-ribosyl)imidazole-4-carboxylate + L-Aspartate + ATP → (S)-2-[5-Amino-1-(5-phospho-D-ribosyl)imidazole-4-carboxamido]succinate + ADP + H+ + Phosphate  (cytosol)
   Genes: WP_021286871.1

Genes: WP_021286806.1, WP_021287444.1, WP_021287042.1, WP_021286840.1, WP_021286311.1, WP_021288525.1, WP_021287927.1, WP_021286762.1, WP_021287798.1, WP_021287567.1, WP_021287308.1, WP_021288238.1, WP_021286826.1, WP_021287564.1, WP_021288481.1, WP_021286871.1, WP_021286869.1, WP_021287039.1